Negative regulation of TCF-dependent signaling by WNT ligand antagonists

Organism: Mus musculus
Source: Reactome R-MMU-3772470; GO: negative regulation of canonical Wnt signaling pathway (GO:0090090)

Inferred computationally, by protein orthology, from the curated human pathway; names of forms and residue numbers follow that pathway's proteins.

Parent pathway: TCF dependent signaling in response to WNT

PMID: 10347172, 18322270, 12775774, 11357136, 10383463, 9450748, 11448771, 15908424, 17143291

Steps, following the curated links (steps without a link are placed after those that make their inputs):

Step 1: DKK and KRM bind LRP5/6
Equation: DKK [extracellular region] + KRM1/2 [plasma membrane] + LRP5/6 [plasma membrane] -> KRM:DKK:LRP5/6 [plasma membrane]
Where:
  DKK = any of DKK1, DKK2, DKK4
  KRM1/2 = any of Kremen2, Kremen1
  LRP5/6 = any of LRP6, LRP5
  KRM:DKK:LRP5/6 = complex of DKK, KRM1/2, LRP5/6
PMID: 21944579, 22000855, 12050670, 11357136, 18502762, 11448771, 20093360, 12527209, 11742004, 12167704, 21984209, 22000856, 11137016, 11433302, 12897152, 17143291
Leads to: step 2

Step 2: DKK promotes clathrin-dependent internalization of LRP6
Equation: KRM:DKK:LRP5/6 [plasma membrane] -> KRM:DKK:LRP5/6 [early endosome membrane]
PMID: 20053636, 18606139

Step 3: SOST binds LRP5/6
Equation: SOST [extracellular region] + LRP5/6 [plasma membrane] -> SOST:LRP5/6 [plasma membrane]
Where:
  SOST:LRP5/6 = complex of SOST, LRP5/6
PMID: 19208630, 15908424, 15778503

Members (8): Dkk1, Dkk2, Dkk4, Kremen1, Kremen2, Lrp5, Lrp6, Sost